Pathway: Histidine metabolism - Aeromonas mytilicola subsp. aquatica
KEGG pathway amyq00340
Organism: Aeromonas mytilicola subsp. aquatica (Prokaryotes > Bacteria > other Gammaproteobacteria > Aeromonas)
Derived from the reference map by orthology, which does not show that the pathway is active here.
Only part of this genome's gene assignments is listed here.
Class: Metabolism > Amino acid metabolism

Histidine biosynthesis, PRPP => histidine (module M00026, complete in this genome):
Step 1: 5-Phospho-alpha-D-ribose 1-diphosphate <=> 1-(5-Phospho-D-ribosyl)-ATP. 1-(5-Phospho-D-ribosyl)-ATP + Diphosphate <=> ATP + 5-Phospho-alpha-D-ribose 1-diphosphate (R01071, EC 2.4.2.17). Catalysed by ATP phosphoribosyltransferase: hisG (ACFWHB_11145).
Step 2: 1-(5-Phospho-D-ribosyl)-ATP => Phosphoribosyl-AMP. 1-(5-Phospho-D-ribosyl)-ATP + H2O <=> Phosphoribosyl-AMP + Diphosphate (R04035, EC 3.6.1.31). Catalysed by phosphoribosyl-AMP cyclohydrolase / phosphoribosyl-ATP pyrophosphohydrolase: hisIE (ACFWHB_11195).
Step 3: Phosphoribosyl-AMP => 5-(5-Phospho-D-ribosylaminoformimino)-1-(5-phosphoribosyl)-imidazole-4-carboxamide. Phosphoribosyl-AMP + H2O <=> 5-(5-Phospho-D-ribosylaminoformimino)-1-(5-phosphoribosyl)-imidazole-4-carboxamide (R04037, EC 3.5.4.19). Catalysed by phosphoribosyl-AMP cyclohydrolase / phosphoribosyl-ATP pyrophosphohydrolase: hisIE.
Step 4: 5-(5-Phospho-D-ribosylaminoformimino)-1-(5-phosphoribosyl)-imidazole-4-carboxamide => N-(5'-Phospho-D-1'-ribulosylformimino)-5-amino-1-(5''-phospho-D-ribosyl)-4-imidazolecarboxamide. Reaction R04640.
Step 5: N-(5'-Phospho-D-1'-ribulosylformimino)-5-amino-1-(5''-phospho-D-ribosyl)-4-imidazolecarboxamide => D-erythro-1-(Imidazol-4-yl)glycerol 3-phosphate. N-(5'-Phospho-D-1'-ribulosylformimino)-5-amino-1-(5''-phospho-D-ribosyl)-4-imidazolecarboxamide + L-Glutamine <=> D-erythro-1-(Imidazol-4-yl)glycerol 3-phosphate + 1-(5'-Phosphoribosyl)-5-amino-4-imidazolecarboxamide + L-Glutamate (R04558, EC 4.3.2.10). Catalysed by imidazole glycerol-phosphate synthase subunit HisF: hisF (ACFWHB_11190); imidazole glycerol-phosphate synthase subunit HisH: hisH (ACFWHB_11165).
Step 6: D-erythro-1-(Imidazol-4-yl)glycerol 3-phosphate => 3-(Imidazol-4-yl)-2-oxopropyl phosphate. D-erythro-1-(Imidazol-4-yl)glycerol 3-phosphate <=> 3-(Imidazol-4-yl)-2-oxopropyl phosphate + H2O (R03457, EC 4.2.1.19). Catalysed by imidazoleglycerol-phosphate dehydratase / histidinol-phosphatase: hisB (ACFWHB_11160).
Step 7: 3-(Imidazol-4-yl)-2-oxopropyl phosphate <=> L-Histidinol phosphate. L-Histidinol phosphate + 2-Oxoglutarate <=> 3-(Imidazol-4-yl)-2-oxopropyl phosphate + L-Glutamate (R03243, EC 2.6.1.9). Catalysed by histidinol-phosphate aminotransferase: hisC (ACFWHB_11155).
Step 8: L-Histidinol phosphate => L-Histidinol. L-Histidinol phosphate + H2O <=> L-Histidinol + Orthophosphate (R03013, EC 3.1.3.15). Catalysed by imidazoleglycerol-phosphate dehydratase / histidinol-phosphatase: hisB.
Step 9: L-Histidinol => L-Histidinal. L-Histidinol + NAD+ <=> L-Histidinal + NADH + H+ (R03012, EC 1.1.1.23). Catalysed by histidinol dehydrogenase: hisD (ACFWHB_11150).
Step 10: L-Histidinal => L-Histidine. L-Histidinal + H2O + NAD+ <=> L-Histidine + NADH + H+ (R01163, EC 1.1.1.23). Catalysed by histidinol dehydrogenase: hisD.

Histidine degradation, histidine => N-formiminoglutamate => glutamate (module M00045, complete in this genome):
Step 1: L-Histidine => Urocanate. L-Histidine <=> Urocanate + Ammonia (R01168, EC 4.3.1.3). Catalysed by histidine ammonia-lyase: hutH (ACFWHB_01550).
Step 2: Urocanate => 4-Imidazolone-5-propanoate. 4-Imidazolone-5-propanoate <=> Urocanate + H2O (R02914, EC 4.2.1.49). Catalysed by urocanate hydratase: hutU (ACFWHB_01545).
Step 3: 4-Imidazolone-5-propanoate => N-Formimino-L-glutamate. 4-Imidazolone-5-propanoate + H2O <=> N-Formimino-L-glutamate (R02288, EC 3.5.2.7). Catalysed by imidazolonepropionase: hutI (ACFWHB_01535).
Step 4: N-Formimino-L-glutamate => N-Formyl-L-glutamate. Reaction R02286.
Step 5: N-Formyl-L-glutamate => L-Glutamate. Reaction R00525.
* Alternative to steps 4-5: N-Formimino-L-glutamate => L-Glutamate. N-Formimino-L-glutamate + H2O <=> L-Glutamate + Formamide (R02285, EC 3.5.3.8). Catalysed by formiminoglutamase: hutG (ACFWHB_01540).

Further reactions:
* L-Glutamate + L-Cysteine => gamma-L-Glutamyl-L-cysteine. ATP + L-Glutamate + L-Cysteine <=> ADP + Orthophosphate + gamma-L-Glutamyl-L-cysteine (R00894, EC 6.3.2.2). Catalysed by glutamate---cysteine ligase: gshA (ACFWHB_18110).

Modules complete in this genome:
* Histidine biosynthesis, PRPP => histidine (M00026)
* Histidine degradation, histidine => N-formiminoglutamate => glutamate (M00045)
